Oxidative phosphorylation in Micromonospora arborensis

Class: Energy metabolism. Proteins placed by automatic annotation (unreviewed entries).

Member: cytochrome-c oxidase (EC 7.1.1.9). Genes: ctaD (C7C45_20080, A0A318NJY5), ctaD (C7C45_15235, A0A318NNI8)
  4 Fe(II)-[cytochrome c] + O2 + 8 H(+)(in) = 4 Fe(III)-[cytochrome c] + 2 H2O + 4 H(+)(out) [RHEA:11436]
